AGORA 1.03 Melainabacterium MEL.A1: Alanine and aspartate metabolism
Organism: Melainabacterium MEL.A1
3 reactions and 4 genes.

reaction | equation | compartment | EC | gene rule | PMID
ALAR: Alanine Racemase | L-alanine ⇌ D-alanine | cytosol | 5.1.1.1 | 6666666.50238.peg.1302 | -
ALAALA: D-alanine--D-alanine ligase (EC 6.3.2.4) | 2 D-alanine + ATP → ADP + D-Alanyl-D-alanine + H+ + phosphate | cytosol | - | 6666666.50238.peg.1667 | -
ASPTA: Aspartate Transaminase | 2-Oxoglutarate + L-aspartate(1-) ⇌ L-glutamate(1-) + Oxaloacetate | cytosol | 2.6.1.1 | 6666666.50238.peg.1257 or 6666666.50238.peg.98 | -